# Benzoate degradation - Actinobacteria bacterium
KEGG pathway abai00362
Organism: Actinobacteria bacterium (Prokaryotes > Bacteria > Actinomycetota > unclassified Actinomycetes)
The steps and any description are KEGG's general ones. This genome's genes are matched to them by orthology.
Only part of this genome's gene assignments is listed here.
Class: Metabolism > Xenobiotics biodegradation and metabolism

Reactions
  2-Oxo-2,3-dihydrofuran-5-acetate => 3-Oxoadipate. 2-Oxo-2,3-dihydrofuran-5-acetate + H2O <=> 3-Oxoadipate (R02991, EC 3.1.1.24). Catalysed by 3-oxoadipate enol-lactonase: IMCC26256_11305.
  3-Oxoadipyl-CoA => Succinyl-CoA + Acetyl-CoA. Succinyl-CoA + Acetyl-CoA <=> CoA + 3-Oxoadipyl-CoA (R00829, EC 2.3.1.16). Catalysed by acetyl-CoA acyltransferase: IMCC26256_111842, IMCC26256_11715, IMCC26256_1140.
  2-Carboxy-2,5-dihydro-5-oxofuran-2-acetate <=> 2-Oxo-2,3-dihydrofuran-5-acetate. 2-Carboxy-2,5-dihydro-5-oxofuran-2-acetate <=> 2-Oxo-2,3-dihydrofuran-5-acetate + CO2 (R03470, EC 4.1.1.44). Catalysed by 4-carboxymuconolactone decarboxylase: IMCC26256_1125.
  Parapyruvate => Pyruvate. Parapyruvate <=> 2 Pyruvate (R00008, EC 4.1.3.17). Catalysed by 4-hydroxy-4-methyl-2-oxoglutarate aldolase: IMCC26256_1173.
  3-Oxopimeloyl-CoA => Glutaryl-CoA. 3-Oxopimeloyl-CoA + CoA <=> Glutaryl-CoA + Acetyl-CoA (R05586, EC 2.3.1.16). Catalysed by acetyl-CoA acyltransferase: IMCC26256_111842, IMCC26256_11715, IMCC26256_1140.
  Crotonoyl-CoA => (S)-3-Hydroxybutanoyl-CoA. (S)-3-Hydroxybutanoyl-CoA <=> Crotonoyl-CoA + H2O (R03026, EC 4.2.1.17). Catalysed by enoyl-CoA hydratase: IMCC26256_111599, IMCC26256_11405.
  (S)-3-Hydroxybutanoyl-CoA => Acetoacetyl-CoA. (S)-3-Hydroxybutanoyl-CoA + NADP+ <=> Acetoacetyl-CoA + NADPH + H+ (R01976, EC 1.1.1.157). Catalysed by 3-hydroxybutyryl-CoA dehydrogenase: IMCC26256_11179, IMCC26256_1138.
  Acetoacetyl-CoA => Acetyl-CoA. 2 Acetyl-CoA <=> CoA + Acetoacetyl-CoA (R00238, EC 2.3.1.16, 2.3.1.9). Catalysed by acetyl-CoA C-acetyltransferase: IMCC26256_111310, IMCC26256_111355, IMCC26256_111702, IMCC26256_111792, IMCC26256_111842, IMCC26256_11568, IMCC26256_11715, IMCC26256_11919; acetyl-CoA acyltransferase: IMCC26256_111842, IMCC26256_11715, IMCC26256_1140.
  4-Carboxy-4-hydroxy-2-oxoadipate <=> Oxaloacetate + Pyruvate (R00350, EC 4.1.3.17). Catalysed by 4-hydroxy-4-methyl-2-oxoglutarate aldolase: IMCC26256_1173.
